Bacterial secretion system - Arsenophonus nasoniae
KEGG pathway ans03070
Organism: Arsenophonus nasoniae (Prokaryotes > Bacteria > Enterobacteria > Arsenophonus)
Genes are placed on KEGG's reference pathway by orthology. The organism may not use every step.
Class: Environmental Information Processing > Membrane transport

[Genes]
  tolC (ArsFIN_05560): Outer membrane protein TolC [K12340]
  ArsFIN_03000: Type III secretion needle MxiH, YscF, SsaG, EprI, PscF, EscF [K03221]
  ArsFIN_04290: Type III secretion needle MxiH, YscF, SsaG, EprI, PscF, EscF [K03221]
  yscF (ArsFIN_08940): Yop proteins translocation protein F [K03221]
  pscF (ArsFIN_31140): Type III export protein PscF [K03221]
  ArsFIN_31000: Type III secretion protein YscO [K04056]
  ArsFIN_31020: hypothetical protein [K04057]
  ArsFIN_30980: Type III secretion system YscX (type_III_YscX) [K04059]
  spiA_1 (ArsFIN_02640): Type III secretion system outer membrane protein SpiA [K03219]
  spiA_2 (ArsFIN_31110): Type III secretion system outer membrane protein SpiA [K03219]
  yscJ_1 (ArsFIN_04320): Yop proteins translocation lipoprotein J [K03222]
  yscJ_2 (ArsFIN_31180): Yop proteins translocation lipoprotein J [K03222]
  fliP_1 (ArsFIN_02710): Flagellar biosynthetic protein FliP [K03226]
  fliP_5 (ArsFIN_31040): Flagellar biosynthetic protein FliP [K03226]
  fliQ_1 (ArsFIN_02700): Flagellar biosynthetic protein FliQ [K03227]
  ArsFIN_31050: Bacterial export protein, family 3 [K03227]
  ArsFIN_02690: Bacterial export protein, family 1 [K03228]
  ArsFIN_31060: Bacterial export protein, family 1 [K03228]
  yscU_1 (ArsFIN_02680): Yop proteins translocation protein U [K03229]
  yscU_2 (ArsFIN_31070): Yop proteins translocation protein U [K03229]
  invA_1 (ArsFIN_03050): Invasion protein InvA [K03230]
  ssaV (ArsFIN_04390): Secretion system apparatus protein SsaV [K03230]
  invA_2 (ArsFIN_08770): Invasion protein InvA [K03230]
  invA_3 (ArsFIN_30960): Invasion protein InvA [K03230]
  yscN_1 (ArsFIN_04400): putative ATP synthase YscN [K03224; EC 7.4.2.8]
  yscN_2 (ArsFIN_30990): putative ATP synthase YscN [K03224; EC 7.4.2.8]
  spaO_1 (ArsFIN_03100): Surface presentation of antigens protein SpaO [K03225]
  ArsFIN_04960: hypothetical protein [K03225]
  spaO_2 (ArsFIN_08820): Surface presentation of antigens protein SpaO [K03225]
  yscQ (ArsFIN_31030): Yop proteins translocation protein Q [K03225]
  yscL (ArsFIN_31210): Yop proteins translocation protein L [K03223]
  ArsFIN_35000: hypothetical protein [K03072]
  ArsFIN_34990: Protein export membrane protein [K03074]
  secE (ArsFIN_41630): Protein translocase subunit SecE [K03073]
  secG (ArsFIN_03600): Protein-export membrane protein SecG [K03075]
  secY (ArsFIN_40950): Protein translocase subunit SecY [K03076]
  ArsFIN_35010: Preprotein translocase subunit [K03210]
  yidC (ArsFIN_01480): Membrane protein insertase YidC [K03217]
  secA (ArsFIN_32020): Protein translocase subunit SecA [K03070; EC 7.4.2.8]
  secM (ArsFIN_32030): Secretion monitor [K13301]
  ftsY (ArsFIN_39630): Signal recognition particle receptor FtsY [K03110]
  secB (ArsFIN_07640): Protein-export protein SecB [K03071]
  ffh (ArsFIN_09920): Signal recognition particle protein [K03106; EC 3.6.5.4]
  tatA (ArsFIN_37750): Sec-independent protein translocase protein TatA [K03116]
  tatB (ArsFIN_37740): Sec-independent protein translocase protein TatB [K03117]
  tatC (ArsFIN_37730): Sec-independent protein translocase protein TatC [K03118]
  virB1_3 (ArsFIN_55150): Type IV secretion system protein virB1 [K03194]
  ArsFIN_55130: Type IV secretory pathway, VirB3-like protein [K03198]
  ArsFIN_55100: Type IV secretion system protein [K03200]
  virB9 (ArsFIN_55060): Type IV secretion system protein virB9 [K03204]
  ArsFIN_55090: TrbL/VirB6 plasmid conjugal transfer protein [K03201]
  virB8 (ArsFIN_55070): Type IV secretion system protein virB8 [K03203]
  ArsFIN_55050: Type IV secretion system protein virB10 [K03195]
  virB4 (ArsFIN_55120): Type IV secretion system protein virB4 [K03199; EC 7.4.2.8]
  ArsFIN_55040: Type IV secretion system protein VirB11 [K03196; EC 7.4.2.8]
  traG_1 (ArsFIN_50120): Conjugal transfer protein TraG [K03205; EC 7.4.2.8]
  traG_2 (ArsFIN_50980): Conjugal transfer protein TraG [K03205; EC 7.4.2.8]
  traG_3 (ArsFIN_55030): Conjugal transfer protein TraG [K03205; EC 7.4.2.8]
